MapMan bin: Cell cycle organisation > mitosis and meiosis > sister chromatid separation > cohesin loading > SCC2-SCC4 adherin complex
Species: Citrus clementina
Database: MapMan bin assignment (PLAZA 5.0)
Identifier: 13.3.4.2.1
Parent bin: Cell cycle organisation > mitosis and meiosis > sister chromatid separation > cohesin loading
Child terms with annotated genes: Cell cycle organisation > mitosis and meiosis > sister chromatid separation > cohesin loading > SCC2-SCC4 adherin complex > adherin (SCC2) (1); Cell cycle organisation > mitosis and meiosis > sister chromatid separation > cohesin loading > SCC2-SCC4 adherin complex > adherin (SCC4) (2)

Cell cycle organisation > mitosis and meiosis > sister chromatid separation > cohesin loading > SCC2-SCC4 adherin complex > adherin (SCC2) (1):
LOC18039730

Cell cycle organisation > mitosis and meiosis > sister chromatid separation > cohesin loading > SCC2-SCC4 adherin complex > adherin (SCC4) (2):
Ciclev10004061m.g LOC18040379
